Regulon: WALNUT_00008048 targets
Species: Juglans regia
Database: PlantRegMap
Method: promoter scan with the factor's binding motif, no further support

Genes with the motif in their promoter (202):
WALNUT_00000195, WALNUT_00000319, WALNUT_00000515, WALNUT_00000595, WALNUT_00000699, WALNUT_00000745, WALNUT_00001032, WALNUT_00001844, WALNUT_00001941, WALNUT_00001944, WALNUT_00002180, WALNUT_00002779, WALNUT_00002795, WALNUT_00003068, WALNUT_00003145, WALNUT_00003263, WALNUT_00003344, WALNUT_00003451, WALNUT_00003505, WALNUT_00003627, WALNUT_00003713, WALNUT_00003765, WALNUT_00003854, WALNUT_00003857, WALNUT_00003866,
WALNUT_00004076, WALNUT_00004103, WALNUT_00004528, WALNUT_00004676, WALNUT_00005407, WALNUT_00005536, WALNUT_00005710, WALNUT_00005920, WALNUT_00006022, WALNUT_00006074, WALNUT_00006106, WALNUT_00006387, WALNUT_00006682, WALNUT_00006785, WALNUT_00006905, WALNUT_00006954, WALNUT_00006998, WALNUT_00007051, WALNUT_00007206, WALNUT_00007311, WALNUT_00008012, WALNUT_00008156, WALNUT_00008208, WALNUT_00008693, WALNUT_00008847,
WALNUT_00009253, WALNUT_00009277, WALNUT_00009514, WALNUT_00009582, WALNUT_00009593, WALNUT_00009864, WALNUT_00010265, WALNUT_00010361, WALNUT_00010546, WALNUT_00010710, WALNUT_00010749, WALNUT_00011332, WALNUT_00011467, WALNUT_00011487, WALNUT_00011689, WALNUT_00011741, WALNUT_00011767, WALNUT_00011938, WALNUT_00012049, WALNUT_00012195, WALNUT_00012358, WALNUT_00012394, WALNUT_00012503, WALNUT_00012682, WALNUT_00012779,
WALNUT_00012780, WALNUT_00012845, WALNUT_00013062, WALNUT_00013101, WALNUT_00013221, WALNUT_00013256, WALNUT_00013341, WALNUT_00013351, WALNUT_00013415, WALNUT_00013459, WALNUT_00013861, WALNUT_00013927, WALNUT_00013979, WALNUT_00014076, WALNUT_00014144, WALNUT_00014145, WALNUT_00014708, WALNUT_00014808, WALNUT_00014809, WALNUT_00015048, WALNUT_00015100, WALNUT_00015156, WALNUT_00015175, WALNUT_00015176, WALNUT_00015923,
WALNUT_00016027, WALNUT_00016139, WALNUT_00016340, WALNUT_00016523, WALNUT_00016697, WALNUT_00016851, WALNUT_00016882, WALNUT_00017175, WALNUT_00017496, WALNUT_00017533, WALNUT_00017568, WALNUT_00017598, WALNUT_00017873, WALNUT_00018499, WALNUT_00018674, WALNUT_00018731, WALNUT_00018733, WALNUT_00019007, WALNUT_00019091, WALNUT_00019421, WALNUT_00019606, WALNUT_00019612, WALNUT_00019760, WALNUT_00019825, WALNUT_00019827,
WALNUT_00019831, WALNUT_00019971, WALNUT_00020089, WALNUT_00020236, WALNUT_00020251, WALNUT_00020618, WALNUT_00020746, WALNUT_00020914, WALNUT_00020960, WALNUT_00021505, WALNUT_00021744, WALNUT_00022056, WALNUT_00022197, WALNUT_00022219, WALNUT_00022331, WALNUT_00022520, WALNUT_00022686, WALNUT_00022749, WALNUT_00022815, WALNUT_00023026, WALNUT_00023700, WALNUT_00023763, WALNUT_00023775, WALNUT_00024116, WALNUT_00024299,
WALNUT_00024358, WALNUT_00025268, WALNUT_00025343, WALNUT_00025626, WALNUT_00025670, WALNUT_00025702, WALNUT_00025803, WALNUT_00025922, WALNUT_00026044, WALNUT_00026076, WALNUT_00026121, WALNUT_00026350, WALNUT_00026430, WALNUT_00026445, WALNUT_00026462, WALNUT_00026484, WALNUT_00026823, WALNUT_00026891, WALNUT_00027013, WALNUT_00027040, WALNUT_00027728, WALNUT_00027756, WALNUT_00027828, WALNUT_00027877, WALNUT_00028027,
WALNUT_00028164, WALNUT_00028182, WALNUT_00028220, WALNUT_00028491, WALNUT_00028581, WALNUT_00028801, WALNUT_00028901, WALNUT_00029050, WALNUT_00029170, WALNUT_00029171, WALNUT_00029630, WALNUT_00029713, WALNUT_00029813, WALNUT_00030061, WALNUT_00030387, WALNUT_00030505, WALNUT_00030610, WALNUT_00030935, WALNUT_00030970, WALNUT_00031186, WALNUT_00031239, WALNUT_00031272, WALNUT_00031499, WALNUT_00031862, WALNUT_00031920,
WALNUT_00031937, WALNUT_00032002
